A KEGG organism pathway
Organism: Bacteroides thetaiotaomicron VPI-5482 (Prokaryotes > Bacteria > Bacteroidota > Bacteroides)
The steps and any description are KEGG's general ones. This genome's genes are matched to them by orthology.

Reaction sequence 1:
Step 1: 3-Phospho-D-glycerate <=> 3-Phosphonooxypyruvate. 3-Phospho-D-glycerate + NAD+ <=> 3-Phosphonooxypyruvate + NADH + H+ (R01513, EC 1.1.1.95). Catalysed by D-3-phosphoglycerate dehydrogenase / 2-oxoglutarate reductase: BT_1152.
Step 2: 3-Phosphonooxypyruvate <=> O-Phospho-L-serine. O-Phospho-L-serine + 2-Oxoglutarate <=> 3-Phosphonooxypyruvate + L-Glutamate (R04173, EC 2.6.1.52). Catalysed by phosphoserine aminotransferase: BT_1153.
Step 3: O-Phospho-L-serine => L-Serine. O-Phospho-L-serine + H2O <=> L-Serine + Orthophosphate (R00582, EC 3.1.3.3). Catalysed by phosphoserine phosphatase: BT_0832.

Reaction sequence 2:
Step 1: Glycine + Lipoylprotein <=> [Protein]-S8-aminomethyldihydrolipoyllysine + CO2 (R03425, EC 1.4.4.2). Catalysed by glycine cleavage system P protein (glycine dehydrogenase): BT_1147.
Step 2: [Protein]-S8-aminomethyldihydrolipoyllysine + Tetrahydrofolate <=> Dihydrolipoylprotein + 5,10-Methylenetetrahydrofolate + Ammonia (R04125, EC 2.1.2.10). Catalysed by glycine cleavage system T protein (aminomethyltransferase): BT_4584.
Step 3: Dihydrolipoylprotein => Lipoylprotein. Dihydrolipoylprotein + NAD+ <=> Lipoylprotein + NADH + H+ (R03815, EC 1.8.1.4). Catalysed by dihydrolipoyl dehydrogenase: BT_0309, BT_3186.
Step 4: From the substrate of step 2: Glycine + Tetrahydrofolate => Ammonia + 5,10-Methylenetetrahydrofolate. Glycine + Tetrahydrofolate + NAD+ <=> 5,10-Methylenetetrahydrofolate + Ammonia + CO2 + NADH + H+ (R01221, EC 1.4.1.27). Catalysed by glycine cleavage system P protein (glycine dehydrogenase): BT_1147; dihydrolipoyl dehydrogenase: BT_0309, BT_3186; glycine cleavage system T protein (aminomethyltransferase): BT_4584; glycine cleavage system H protein: BT_2519.

Reaction sequence 3 (genes listed for only part of it):
Step 1: L-Aspartate => 4-Phospho-L-aspartate. ATP + L-Aspartate <=> ADP + 4-Phospho-L-aspartate (R00480, EC 2.7.2.4). Catalysed by aspartate kinase: BT_1375, BT_1901; bifunctional aspartokinase / homoserine dehydrogenase 1: BT_2403.
Step 2: 4-Phospho-L-aspartate => L-Aspartate 4-semialdehyde. L-Aspartate 4-semialdehyde + Orthophosphate + NADP+ <=> 4-Phospho-L-aspartate + NADPH + H+ (R02291, EC 1.2.1.11). Catalysed by aspartate-semialdehyde dehydrogenase: BT_3636.
Step 3: L-Aspartate 4-semialdehyde <=> L-Homoserine. L-Homoserine + NAD+ <=> L-Aspartate 4-semialdehyde + NADH + H+ (R01773, EC 1.1.1.3). Catalysed by bifunctional aspartokinase / homoserine dehydrogenase 1: BT_2403. Alternatively: L-Homoserine + NADP+ <=> L-Aspartate 4-semialdehyde + NADPH + H+ (R01775, EC 1.1.1.3). Catalysed by bifunctional aspartokinase / homoserine dehydrogenase 1: BT_2403.
Step 4: L-Homoserine => O-Phospho-L-homoserine. Reaction R01771. No gene is listed for this step.
Step 5: O-Phospho-L-homoserine => L-Threonine. O-Phospho-L-homoserine + H2O <=> L-Threonine + Orthophosphate (R01466, EC 4.2.3.1). Catalysed by threonine synthase: BT_2401.

Further reactions:
Glycine <=> L-Serine. 5,10-Methylenetetrahydrofolate + Glycine + H2O <=> Tetrahydrofolate + L-Serine (R00945, EC 2.1.2.1). Catalysed by glycine hydroxymethyltransferase: BT_0738.
L-Serine => Pyruvate. L-Serine <=> Pyruvate + Ammonia (R00220, EC 4.3.1.17). Catalysed by L-serine dehydratase: BT_4678.
L-Threonine <=> Glycine. L-Threonine <=> Glycine + Acetaldehyde (R00751, EC 4.1.2.48). Catalysed by threonine aldolase: BT_1815.
Glycine <=> L-2-Amino-3-oxobutanoic acid. Acetyl-CoA + Glycine <=> CoA + L-2-Amino-3-oxobutanoic acid (R00371, EC 2.3.1.29). Catalysed by glycine C-acetyltransferase: BT_1371.
Glycine <=> L-Allothreonine. L-Allothreonine <=> Glycine + Acetaldehyde (R06171, EC 4.1.2.48). Catalysed by threonine aldolase: BT_1815.
L-Allothreonine => L-2-Amino-3-oxobutanoic acid. L-Allothreonine + NADP+ <=> L-2-Amino-3-oxobutanoic acid + NADPH + H+ (R10851, EC 1.1.1.381). Catalysed by 3-hydroxy acid dehydrogenase / malonic semialdehyde reductase: BT_0409.
L-Serine => Phosphatidylserine. CDP-diacylglycerol + L-Serine <=> CMP + Phosphatidylserine (R01800, EC 2.7.8.8). Catalysed by CDP-diacylglycerol---serine O-phosphatidyltransferase: BT_2232.
L-Serine => L-Tryptophan. L-Serine + Indoleglycerol phosphate <=> L-Tryptophan + D-Glyceraldehyde 3-phosphate + H2O (R02722, EC 4.2.1.20). Catalysed by tryptophan synthase alpha chain: BT_0527; tryptophan synthase beta chain: BT_0533; tryptophan synthase beta chain: BT_4664.
D-Glycerate <=> Hydroxypyruvate. D-Glycerate + NAD+ <=> Hydroxypyruvate + NADH + H+ (R01388, EC 1.1.1.29). Catalysed by glycerate dehydrogenase: BT_1207.
D-Glycerate => 2-Phospho-D-glycerate. D-Glycerate + ATP <=> 2-Phospho-D-glycerate + ADP (R08572, EC 2.7.1.165). Catalysed by glycerate 2-kinase: BT_1437.
2-Phospho-D-glycerate <=> 3-Phospho-D-glycerate (R01518, EC 5.4.2.11, 5.4.2.12). Catalysed by 2,3-bisphosphoglycerate-dependent phosphoglycerate mutase: BT_1105, BT_1660; 2,3-bisphosphoglycerate-independent phosphoglycerate mutase: BT_3419; 2,3-bisphosphoglycerate-independent phosphoglycerate mutase: BT_2402.

This pathway is Glycine, serine and threonine metabolism - Bacteroides thetaiotaomicron VPI-5482.
KEGG pathway bth00260
Class: Metabolism > Amino acid metabolism

Modules complete in this genome:
Serine biosynthesis, glycerate-3P => serine (M00020)
Glycine cleavage system (M00621)
